Transport, periplasmatic in Parabacteroides sp D13 (part 2 of 3)
Subsystem of AGORA2 Parabacteroides sp D13, a genome-scale metabolic model of Parabacteroides sp D13, version 2.01. It holds 505 reactions.
Reactions are grouped by the subsystem they have in other AGORA2 strains.

164. Copper transport via ABC system, periplasmatic (Cuabcpp)
   ATP [cytoplasm] + Cu2+ [periplasm] + H2O [cytoplasm] → ADP [cytoplasm] + Cu2+ [cytoplasm] + H+ [cytoplasm] + phosphate [cytoplasm]

165. Copper export via ATPase, periplasmatic (Cut1pp)
   ATP [cytoplasm] + Cu2+ [cytoplasm] + H2O [cytoplasm] → ADP [cytoplasm] + Cu2+ [periplasm] + H+ [cytoplasm] + phosphate [cytoplasm]

166. cerivastatin-M1-glucuronide diffusion extracellular to periplasm (CVM1GLUCtex)
   cerivastatin-M1-glucuronide [extracellular] ⇌ cerivastatin-M1-glucuronide [periplasm]

167. cerivastatin-M23-glucuronide diffusion extracellular to periplasm (CVM23GLUCtex)
   cerivastatin-M23-glucuronide [extracellular] ⇌ cerivastatin-M23-glucuronide [periplasm]

168. Cytidine diffusion extracellular to periplasm (CYTDtex)
   Cytidine [extracellular] ⇌ Cytidine [periplasm]

169. Cytidine Transport in via Proton Symport, Reversible, periplasmatic (CYTDt2rpp)
   Cytidine [periplasm] + H+ [periplasm] ⇌ Cytidine [cytoplasm] + H+ [cytoplasm]

170. Clonazepam diffusion extracellular to periplasm (CZPtex)
   Clonazepam [extracellular] ⇌ Clonazepam [periplasm]

171. Clonazepam transport, reversible, hypothetical reaction, periplasmatic (tCZPpp)
   Clonazepam [periplasm] ⇌ Clonazepam [cytoplasm]

172. Deaminated Amiodarone Glucuronide (M14) diffusion extracellular to periplasm (DAA_GLCtex)
   Deaminated Amiodarone Glucuronide (M14) [extracellular] ⇌ Deaminated Amiodarone Glucuronide (M14) [periplasm]

173. Deaminated Amiodarone (M5) diffusion extracellular to periplasm (DAAtex)
   Deaminated Amiodarone (M5) [extracellular] ⇌ Deaminated Amiodarone (M5) [periplasm]

174. 2-deoxyadenosine diffusion extracellular to periplasm (DAD_2tex)
   2-deoxyadenosine [extracellular] ⇌ 2-deoxyadenosine [periplasm]

175. deoxyadenosine transport in via proton symport reversible, periplasmatic (DADNt2rpp)
   2-deoxyadenosine [periplasm] + H+ [periplasm] ⇌ 2-deoxyadenosine [cytoplasm] + H+ [cytoplasm]

176. Diclofenac Acyl Glucuronide diffusion extracellular to periplasm (DCF_GLCtex)
   Diclofenac Acyl Glucuronide [extracellular] ⇌ Diclofenac Acyl Glucuronide [periplasm]

177. Diclofenac diffusion extracellular to periplasm (DCFtex)
   Diclofenac [extracellular] ⇌ Diclofenac [periplasm]

178. Deoxycytidine diffusion extracellular to periplasm (DCYTtex)
   Deoxycytidine [extracellular] ⇌ Deoxycytidine [periplasm]

179. deoxycytidine transport in via proton symport reversible, periplasmatic (DCYTt2rpp)
   Deoxycytidine [periplasm] + H+ [periplasm] ⇌ Deoxycytidine [cytoplasm] + H+ [cytoplasm]

180. Di-N-Desethylamiodarone Glucuronide Conjugate (DDEA_Glc)  diffusion extracellular to periplasm (DDEA_GLCtex)
   Di-N-Desethylamiodarone Glucuronide Conjugate (DDEA_Glc) [extracellular] ⇌ Di-N-Desethylamiodarone Glucuronide Conjugate (DDEA_Glc) [periplasm]

181. Di-N-Desethylamiodarone (DDEA)  diffusion extracellular to periplasm (DDEAtex)
   Di-N-Desethylamiodarone (DDEA) [extracellular] ⇌ Di-N-Desethylamiodarone (DDEA) [periplasm]

182. Desmethylastemozole Glucuronide diffusion extracellular to periplasm (DES_ASTZL_GLCtex)
   Desmethylastemozole Glucuronide [extracellular] ⇌ Desmethylastemozole Glucuronide [periplasm]

183. Desmethylastemizole diffusion extracellular to periplasm (DES_ASTZLtex)
   Desmethylastemizole [extracellular] ⇌ Desmethylastemizole [periplasm]

184. Dextrin diffusion extracellular to periplasm (DEXTRINtex)
   Dextrin [extracellular] ⇌ Dextrin [periplasm]

185. Dextrin uptake via ABC transporter, periplasmatic (DEXTRINabcpp)
   ATP [cytoplasm] + Dextrin [periplasm] + H2O [cytoplasm] → ADP [cytoplasm] + Dextrin [cytoplasm] + H+ [cytoplasm] + phosphate [cytoplasm]

186. Gemcitabine diffusion extracellular to periplasm (DFDCYTDtex)
   Gemcitabine [extracellular] ⇌ Gemcitabine [periplasm]

187. Gemcitabine (2,2-difluorodeoxycytidine) Purine nucleoside ABC transporter, periplasmatic (DFDCYTDabcpp)
   ATP [cytoplasm] + Gemcitabine [periplasm] + H2O [cytoplasm] → ADP [cytoplasm] + Gemcitabine [cytoplasm] + H+ [cytoplasm] + phosphate [cytoplasm]

188. 2,2-Difluorodeoxyuridine export, periplasmatic (DFDURItepp)
   2,2-Difluorodeoxyuridine [cytoplasm] → 2,2-Difluorodeoxyuridine [periplasm]

189. 2,2-Difluorodeoxyuridine diffusion extracellular to periplasm (DFDURItex)
   2,2-Difluorodeoxyuridine [extracellular] ⇌ 2,2-Difluorodeoxyuridine [periplasm]

190. glycochenodeoxycholate diffusion extracellular to periplasm (DGCHOLtex)
   glycochenodeoxycholate [extracellular] ⇌ glycochenodeoxycholate [periplasm]

191. Deoxyguanosine diffusion extracellular to periplasm (DGSNtex)
   Deoxyguanosine [extracellular] ⇌ Deoxyguanosine [periplasm]

192. deoxyguanosine transport in via proton symport, periplasmatic (DGSNt2pp)
   Deoxyguanosine [periplasm] + H+ [periplasm] → Deoxyguanosine [cytoplasm] + H+ [cytoplasm]

193. 5,6-Dihydro-5-fluorouracil diffusion extracellular to periplasm (DH5FURAtex)
   5,6-Dihydro-5-fluorouracil [extracellular] ⇌ 5,6-Dihydro-5-fluorouracil [periplasm]

194. 5,6-Dihydro 5-Fluoro Uracil Transport via Faciliated Diffusion, periplasmatic (DH5FURAtpp)
   5,6-Dihydro-5-fluorouracil [periplasm] ⇌ 5,6-Dihydro-5-fluorouracil [cytoplasm]

195. Digoxin 16-Glucuronide diffusion extracellular to periplasm (DIGOXIN_GLCtex)
   Digoxin 16-Glucuronide [extracellular] ⇌ Digoxin 16-Glucuronide [periplasm]

196. Digoxin diffusion extracellular to periplasm (DIGOXINtex)
   Digoxin [extracellular] ⇌ Digoxin [periplasm]

197. Deoxyinosine diffusion extracellular to periplasm (DINtex)
   Deoxyinosine [extracellular] ⇌ Deoxyinosine [periplasm]

198. deoxyinosine transport in via proton symport, periplasmatic (DINSt2pp)
   Deoxyinosine [periplasm] + H+ [periplasm] → Deoxyinosine [cytoplasm] + H+ [cytoplasm]

199. Deleobuvir Glucuronide diffusion extracellular to periplasm (DLB_GLCtex)
   Deleobuvir Glucuronide [extracellular] ⇌ Deleobuvir Glucuronide [periplasm]

200. Deleobuvir diffusion extracellular to periplasm (DLBtex)
   Deleobuvir [extracellular] ⇌ Deleobuvir [periplasm]

201. 5-O-Desmethyl Donepezil diffusion extracellular to periplasm (DNPZ_5DEStex)
   5-O-Desmethyl Donepezil [extracellular] ⇌ 5-O-Desmethyl Donepezil [periplasm]

202. 6-O-Desmethyldonepezil diffusion extracellular to periplasm (DNPZ_6DEStex)
   6-O-Desmethyldonepezil [extracellular] ⇌ 6-O-Desmethyldonepezil [periplasm]

203. Donepezil Metabolite M11 diffusion extracellular to periplasm (DNPZ_M11tex)
   Donepezil Metabolite M11 [extracellular] ⇌ Donepezil Metabolite M11 [periplasm]

204. Donepezil Metabolite M12 diffusion extracellular to periplasm (DNPZ_M12tex)
   Donepezil Metabolite M12 [extracellular] ⇌ Donepezil Metabolite M12 [periplasm]

205. Donepezil Metabolite M13 diffusion extracellular to periplasm (DNPZ_M13tex)
   Donepezil Metabolite M13 [extracellular] ⇌ Donepezil Metabolite M13 [periplasm]

206. Donepezil Metabolite M14 diffusion extracellular to periplasm (DNPZ_M14tex)
   Donepezil Metabolite M14 [extracellular] ⇌ Donepezil Metabolite M14 [periplasm]

207. Donepezil Metabolite M9 diffusion extracellular to periplasm (DNPZ_M9tex)
   Donepezil Metabolite M9 [extracellular] ⇌ Donepezil Metabolite M9 [periplasm]

208. Etravarine Dihydroxylated Glucuronide diffusion extracellular to periplasm (DOH_ETR_GLCtex)
   Etravarine Dihydroxylated Glucuronide [extracellular] ⇌ Etravarine Dihydroxylated Glucuronide [periplasm]

209. Etravarine Dihydroxylated (M4, M5, M6) diffusion extracellular to periplasm (DOH_ETRtex)
   Etravarine Dihydroxylated (M4, M5, M6) [extracellular] ⇌ Etravarine Dihydroxylated (M4, M5, M6) [periplasm]

210. Dihydroxyvoriconazole Glucuronide diffusion extracellular to periplasm (DOH_VCZ_GLCtex)
   Dihydroxyvoriconazole Glucuronide [extracellular] ⇌ Dihydroxyvoriconazole Glucuronide [periplasm]

211. Dihydroxyvoriconazole diffusion extracellular to periplasm (DOH_VCZtex)
   Dihydroxyvoriconazole [extracellular] ⇌ Dihydroxyvoriconazole [periplasm]

212. Deoxyuridine diffusion extracellular to periplasm (DURItex)
   Deoxyuridine [extracellular] ⇌ Deoxyuridine [periplasm]

213. deoxyuridine transport in via proton symport, periplasmatic (DURIt2pp)
   Deoxyuridine [periplasm] + H+ [periplasm] → Deoxyuridine [cytoplasm] + H+ [cytoplasm]

214. Dextrorphan O-Glucuronide diffusion extracellular to periplasm (DXO_GLCtex)
   Dextrorphan O-Glucuronide [extracellular] ⇌ Dextrorphan O-Glucuronide [periplasm]

215. Dextrorphan diffusion extracellular to periplasm (DXOtex)
   Dextrorphan [extracellular] ⇌ Dextrorphan [periplasm]

216. Efavirenz Glucuronide diffusion extracellular to periplasm (EFV_GLCtex)
   Efavirenz Glucuronide [extracellular] ⇌ Efavirenz Glucuronide [periplasm]

217. Efavirenz diffusion extracellular to periplasm (EFVtex)
   Efavirenz [extracellular] ⇌ Efavirenz [periplasm]

218. Eltrombopag Glucuronide (M2) diffusion extracellular to periplasm (ELTR_GLCtex)
   Eltrombopag Glucuronide (M2) [extracellular] ⇌ Eltrombopag Glucuronide (M2) [periplasm]

219. Eltrombopag M3 (Glucuronide Conjugate) diffusion extracellular to periplasm (ELTR_M3tex)
   Eltrombopag M3 (Glucuronide Conjugate) [extracellular] ⇌ Eltrombopag M3 (Glucuronide Conjugate) [periplasm]

220. Eltrombopag M4 (Glucuronide Conjugate) diffusion extracellular to periplasm (ELTR_M4tex)
   Eltrombopag M4 (Glucuronide Conjugate) [extracellular] ⇌ Eltrombopag M4 (Glucuronide Conjugate) [periplasm]

221. Eltrombopag diffusion extracellular to periplasm (ELTRtex)
   Eltrombopag [extracellular] ⇌ Eltrombopag [periplasm]

222. 17beta-estradiol 3-glucosiduronic acid diffusion extracellular to periplasm (ESTRADIOLGLCtex)
   17beta-estradiol 3-glucosiduronic acid [extracellular] ⇌ 17beta-estradiol 3-glucosiduronic acid [periplasm]

223. estradiol diffusion extracellular to periplasm (ESTRADIOLtex)
   Estradiol c [extracellular] ⇌ Estradiol c [periplasm]

224. 16-Glucuronide-estriol diffusion extracellular to periplasm (ESTRIOLGLCtex)
   16-Glucuronide-estriol [extracellular] ⇌ 16-Glucuronide-estriol [periplasm]

225. estriol diffusion extracellular to periplasm (ESTRIOLtex)
   Estriol c [extracellular] ⇌ Estriol c [periplasm]

226. estrone 3-glucosiduronic acid diffusion extracellular to periplasm (ESTRONEGLCtex)
   estrone 3-glucosiduronic acid [extracellular] ⇌ estrone 3-glucosiduronic acid [periplasm]

227. estrone diffusion extracellular to periplasm (ESTRONEtex)
   Estrone cytosol [extracellular] ⇌ Estrone cytosol [periplasm]

228. Ezetimibe Glucuronide diffusion extracellular to periplasm (EZTMB_GLCtex)
   Ezetimibe Glucuronide [extracellular] ⇌ Ezetimibe Glucuronide [periplasm]

229. Ezetimibe diffusion extracellular to periplasm (EZTMBtex)
   Ezetimibe [extracellular] ⇌ Ezetimibe [periplasm]

230. Fe2+ diffusion extracellular to periplasm (FE2tex)
   Fe2+ [extracellular] ⇌ Fe2+ [periplasm]

231. iron (II) transport via ABC system, periplasmatic (FE2abcpp)
   ATP [cytoplasm] + Fe2+ [periplasm] + H2O [cytoplasm] → ADP [cytoplasm] + Fe2+ [cytoplasm] + H+ [cytoplasm] + phosphate [cytoplasm]

232. Fe3+ diffusion extracellular to periplasm (FE3tex)
   Fe3+ [extracellular] ⇌ Fe3+ [periplasm]

233. iron (III) transport via ABC system, periplasmatic (FE3abcpp), EC 3.6.3.30
   ATP [cytoplasm] + Fe3+ [periplasm] + H2O [cytoplasm] → ADP [cytoplasm] + Fe3+ [cytoplasm] + H+ [cytoplasm] + phosphate [cytoplasm]

234. Formate diffusion extracellular to periplasm (FORtex)
   Formate [extracellular] ⇌ Formate [periplasm]

235. formate transport via diffusion, periplasmatic (FORtpp)
   Formate [periplasm] ⇌ Formate [cytoplasm]

236. D-Fructose diffusion extracellular to periplasm (FRUtex)
   D-Fructose [extracellular] ⇌ D-Fructose [periplasm]

237. Fumarate diffusion extracellular to periplasm (FUMtex)
   Fumarate [extracellular] ⇌ Fumarate [periplasm]

238. fumarate irreversible transport via symport, periplasmatic (FUMt2pp)
   Fumarate [periplasm] + H+ [periplasm] → Fumarate [cytoplasm] + H+ [cytoplasm]

239. fluvstatin-glucuronide diffusion extracellular to periplasm (FVSGLUCtex)
   fluvstatin-glucuronide [extracellular] ⇌ fluvstatin-glucuronide [periplasm]

240. des-isopropyl-dihydro-fluvastatin-tetranor-glucuronide diffusion extracellular to periplasm (FVSTETGLUtex)
   des-isopropyl-dihydro-fluvastatin-tetranor-glucuronide [extracellular] ⇌ des-isopropyl-dihydro-fluvastatin-tetranor-glucuronide [periplasm]

241. des-isopropyl-dihydro-fluvastatin-tetranor diffusion extracellular to periplasm (FVSTETtex)
   des-isopropyl-dihydro-fluvastatin-tetranor [extracellular] ⇌ des-isopropyl-dihydro-fluvastatin-tetranor [periplasm]

242. fluvastatin diffusion extracellular to periplasm (FVStex)
   fluvastatin [extracellular] ⇌ fluvastatin [periplasm]

243. D-Galactose diffusion extracellular to periplasm (GALtex)
   D-Galactose [extracellular] ⇌ D-Galactose [periplasm]

244. Galactose Transport (Uniport), periplasmatic (GALt1rpp)
   D-Galactose [periplasm] ⇌ D-Galactose [cytoplasm]

245. D-Galactose Transport via Proton Symport, periplasmatic (GALt2_2ipp)
   D-Galactose [periplasm] + 2 H+ [periplasm] → D-Galactose [cytoplasm] + 2 H+ [cytoplasm]

246. gamma-butyrobetaine diffusion extracellular to periplasm (GBBTNtex)
   gamma-butyrobetaine [extracellular] ⇌ gamma-butyrobetaine [periplasm]

247. gbbtn[c] ABC transport, periplasmatic (GBBTNabcpp)
   ATP [cytoplasm] + gamma-butyrobetaine [periplasm] + H2O [cytoplasm] → ADP [cytoplasm] + gamma-butyrobetaine [cytoplasm] + H+ [cytoplasm] + phosphate [cytoplasm]

248. Glycocholate diffusion extracellular to periplasm (GCHOLAtex)
   glycocholate [extracellular] ⇌ glycocholate [periplasm]

249. glucuronide-conjugate of 3-methoxy-acetaminophen diffusion extracellular to periplasm (GLC3MEACPtex)
   glucuronide-conjugate of 3-methoxy-acetaminophen [extracellular] ⇌ glucuronide-conjugate of 3-methoxy-acetaminophen [periplasm]

250. D-gluconate diffusion extracellular to periplasm (GLCNtex)
   D-gluconate [extracellular] ⇌ D-gluconate [periplasm]

251. D-gluconate transport via proton symport, reversible, periplasmatic (GLCNt2rpp)
   D-gluconate [periplasm] + H+ [periplasm] ⇌ D-gluconate [cytoplasm] + H+ [cytoplasm]

252. D-glucuronate diffusion extracellular to periplasm (GLCURtex)
   D-glucuronate [extracellular] ⇌ D-glucuronate [periplasm]

253. Galantamine Glucuronide diffusion extracellular to periplasm (GLTMN_GLCtex)
   Galantamine Glucuronide [extracellular] ⇌ Galantamine Glucuronide [periplasm]

254. Galantamine diffusion extracellular to periplasm (GLTMNtex)
   Galantamine [extracellular] ⇌ Galantamine [periplasm]

255. glycine betaine diffusion extracellular to periplasm (GLYBtex)
   glycine betaine [extracellular] ⇌ glycine betaine [periplasm]

256. Glycine betaine transport via ABC system, periplasmatic (GLYBabcpp)
   ATP [cytoplasm] + glycine betaine [periplasm] + H2O [cytoplasm] → ADP [cytoplasm] + glycine betaine [cytoplasm] + H+ [cytoplasm] + phosphate [cytoplasm]

257. Glycerol diffusion extracellular to periplasm (GLYCtex)
   Glycerol [extracellular] ⇌ Glycerol [periplasm]

258. Glycerol Transport via Channel, periplasmatic (GLYCtpp)
   Glycerol [cytoplasm] ⇌ Glycerol [periplasm]

259. Glycine diffusion extracellular to periplasm (GLYtex)
   Glycine [extracellular] ⇌ Glycine [periplasm]

260. Gemfibrozil 1-O-Beta-Glucuronide diffusion extracellular to periplasm (GMFL_GLCtex)
   Gemfibrozil 1-O-Beta-Glucuronide [extracellular] ⇌ Gemfibrozil 1-O-Beta-Glucuronide [periplasm]

261. M3 Glucuronide diffusion extracellular to periplasm (GMFL_MIII_GLCtex)
   M3 Glucuronide [extracellular] ⇌ M3 Glucuronide [periplasm]

262. Gemfibrozil M3 (Benzoic Acid Metabolite) diffusion extracellular to periplasm (GMFL_MIIItex)
   Gemfibrozil M3 (Benzoic Acid Metabolite) [extracellular] ⇌ Gemfibrozil M3 (Benzoic Acid Metabolite) [periplasm]

263. M2 Glucuronide diffusion extracellular to periplasm (GMFL_MII_GLCtex)
   M2 Glucuronide [extracellular] ⇌ M2 Glucuronide [periplasm]

264. Gemfibrozil M2 (Benzyl Alcohol Metabolite) diffusion extracellular to periplasm (GMFL_MIItex)
   Gemfibrozil M2 (Benzyl Alcohol Metabolite) [extracellular] ⇌ Gemfibrozil M2 (Benzyl Alcohol Metabolite) [periplasm]

265. M1 Glucuronide diffusion extracellular to periplasm (GMFL_MI_GLCtex)
   M1 Glucuronide [extracellular] ⇌ M1 Glucuronide [periplasm]

266. Gemfibrozil M1 (4-Ring Hydroxylated Metabolite) diffusion extracellular to periplasm (GMFL_MItex)
   Gemfibrozil M1 (4-Ring Hydroxylated Metabolite) [extracellular] ⇌ Gemfibrozil M1 (4-Ring Hydroxylated Metabolite) [periplasm]

267. Gemfibrozil diffusion extracellular to periplasm (GMFLtex)
   Gemfibrozil [extracellular] ⇌ Gemfibrozil [periplasm]

268. glucuronide-thiomethyl-acetaminophen conjugate diffusion extracellular to periplasm (GTACMPtex)
   glucuronide-thiomethyl-acetaminophen conjugate [extracellular] ⇌ glucuronide-thiomethyl-acetaminophen conjugate [periplasm]

269. Water diffusion extracellular to periplasm (H2Otex)
   H2O [extracellular] ⇌ H2O [periplasm]

270. H2O Transport via Diffusion, periplasmatic (H2Otpp)
   H2O [periplasm] ⇌ H2O [cytoplasm]

271. Hydrogen sulfide diffusion extracellular to periplasm (H2Stex)
   Hydrogen sulfide [extracellular] ⇌ Hydrogen sulfide [periplasm]

272. h2s transport (diffusion), periplasmatic (H2Stpp)
   Hydrogen sulfide [periplasm] ⇌ Hydrogen sulfide [cytoplasm]

273. Mercury (Hg+2) ABC transporter, periplasmatic (HG2abcpp)
   ATP [cytoplasm] + H2O [cytoplasm] + Hg2+ [cytoplasm] → ADP [cytoplasm] + H+ [cytoplasm] + Hg2+ [periplasm] + phosphate [cytoplasm]

274. Hg2+ diffusion extracellular to periplasm (HG2tex)
   Hg2+ [extracellular] ⇌ Hg2+ [periplasm]

275. Hesperetin 3,7-Diglucuronide diffusion extracellular to periplasm (HST_37_DIGLCtex)
   Hesperetin 3,7-Diglucuronide [extracellular] ⇌ Hesperetin 3,7-Diglucuronide [periplasm]

276. Hesperetin 3-O-Glucuronide 7-Sulfate diffusion extracellular to periplasm (HST_3GLC_7Stex)
   Hesperetin 3-O-Glucuronide 7-Sulfate [extracellular] ⇌ Hesperetin 3-O-Glucuronide 7-Sulfate [periplasm]

277. Hesperetin 3-O-Glucuronide (Aglycone Of Hesperidin) diffusion extracellular to periplasm (HST_3_GLCtex)
   Hesperetin 3-O-Glucuronide (Aglycone Of Hesperidin) [extracellular] ⇌ Hesperetin 3-O-Glucuronide (Aglycone Of Hesperidin) [periplasm]

278. Hesperetin 3-O-Sulfate diffusion extracellular to periplasm (HST_3_Stex)
   Hesperetin 3-O-Sulfate [extracellular] ⇌ Hesperetin 3-O-Sulfate [periplasm]

279. Hesperetin 7-O-Glucuronide 3-Sulfate diffusion extracellular to periplasm (HST_7GLC_3Stex)
   Hesperetin 7-O-Glucuronide 3-Sulfate [extracellular] ⇌ Hesperetin 7-O-Glucuronide 3-Sulfate [periplasm]

280. Hesperetin 7-O-Glucuronide (Aglycone Of Hesperidin) diffusion extracellular to periplasm (HST_7_GLCtex)
   Hesperetin 7-O-Glucuronide (Aglycone Of Hesperidin) [extracellular] ⇌ Hesperetin 7-O-Glucuronide (Aglycone Of Hesperidin) [periplasm]

281. Hesperetin 7-O-Sulfate diffusion extracellular to periplasm (HST_7_Stex)
   Hesperetin 7-O-Sulfate [extracellular] ⇌ Hesperetin 7-O-Sulfate [periplasm]

282. Hesperetin diffusion extracellular to periplasm (HSTtex)
   Hesperetin [extracellular] ⇌ Hesperetin [periplasm]

283. proton diffusion extracellular to periplasm (Htex)
   H+ [extracellular] ⇌ H+ [periplasm]

284. ibuprofen acyl glucuronide diffusion extracellular to periplasm (IBUPGLUCtex)
   ibuprofen acyl glucuronide [extracellular] ⇌ ibuprofen acyl glucuronide [periplasm]

285. ibuprofen-S diffusion extracellular to periplasm (IBUP_Stex)
   ibuprofen-S [extracellular] ⇌ ibuprofen-S [periplasm]

286. Indomethacin Glucuronide diffusion extracellular to periplasm (IMN_GLCtex)
   Indomethacin Glucuronide [extracellular] ⇌ Indomethacin Glucuronide [periplasm]

287. Indomethacin diffusion extracellular to periplasm (IMNtex)
   Indomethacin [extracellular] ⇌ Indomethacin [periplasm]

288. Inosine diffusion extracellular to periplasm (INStex)
   Inosine [extracellular] ⇌ Inosine [periplasm]

289. Inosine Transport in via Proton Symport, Reversible, periplasmatic (INSt2pp)
   H+ [periplasm] + Inosine [periplasm] ⇌ H+ [cytoplasm] + Inosine [cytoplasm]

290. Indanyl Glucuronide M1 diffusion extracellular to periplasm (INV_M1tex)
   Indanyl Glucuronide M1 [extracellular] ⇌ Indanyl Glucuronide M1 [periplasm]

291. Indinavir diffusion extracellular to periplasm (INVtex)
   Indinavir [extracellular] ⇌ Indinavir [periplasm]

292. Isosorbide 5-Mononitrate 2-Beta-D-Glucuronide diffusion extracellular to periplasm (ISOSORBIDE_5MN_GLCtex)
   Isosorbide 5-Mononitrate 2-Beta-D-Glucuronide [extracellular] ⇌ Isosorbide 5-Mononitrate 2-Beta-D-Glucuronide [periplasm]

293. Isosorbide 5-Mononitrate  diffusion extracellular to periplasm (ISOSORBIDE_5MNtex)
   Isosorbide 5-Mononitrate [extracellular] ⇌ Isosorbide 5-Mononitrate [periplasm]

294. Ketoprofen Glucuronide diffusion extracellular to periplasm (KPROFEN_GLCtex)
   Ketoprofen Glucuronide [extracellular] ⇌ Ketoprofen Glucuronide [periplasm]

295. Ketoprofen (2-(3-Benzoylphenyl)Propionic Acid) diffusion extracellular to periplasm (KPROFENtex)
   Ketoprofen (2-(3-Benzoylphenyl)Propionic Acid) [extracellular] ⇌ Ketoprofen (2-(3-Benzoylphenyl)Propionic Acid) [periplasm]

296. potassium diffusion extracellular to periplasm (Ktex)
   potassium [extracellular] ⇌ potassium [periplasm]

297. potassium transport via uniport reversible (facilitated diffusion), periplasmatic (Kt1rpp)
   potassium [periplasm] ⇌ potassium [cytoplasm]

298. potassium proton antiporter irreversible, periplasmatic (Kt3pp)
   H+ [periplasm] + potassium [cytoplasm] → H+ [cytoplasm] + potassium [periplasm]

299. Lactulose diffusion extracellular to periplasm (LACTLtex)
   Lactulose [extracellular] ⇌ Lactulose [periplasm]

300. Lactulose transport via proton symport, periplasmatic (LACTLtpp)
   H+ [periplasm] + Lactulose [periplasm] ⇌ H+ [cytoplasm] + Lactulose [cytoplasm]

301. D-lactate diffusion extracellular to periplasm (LAC_Dtex)
   D-lactate [extracellular] ⇌ D-lactate [periplasm]

302. D-Lactate Transport via Proton Symport, periplasmatic (D_LACt2pp)
   H+ [periplasm] + D-lactate [periplasm] ⇌ H+ [cytoplasm] + D-lactate [cytoplasm]

303. Losartan-E3174/ losartan-M6 diffusion extracellular to periplasm (LST4EXPtex)
   Losartan-E3174/ losartan-M6 [extracellular] ⇌ Losartan-E3174/ losartan-M6 [periplasm]

304. Losartan-N1-glucuronide diffusion extracellular to periplasm (LSTN1GLUCtex)
   Losartan-N1-glucuronide [extracellular] ⇌ Losartan-N1-glucuronide [periplasm]

305. Losartan-M4 (glucuronide derivative) diffusion extracellular to periplasm (LSTNM4tex)
   Losartan-M4 (glucuronide derivative) [extracellular] ⇌ Losartan-M4 (glucuronide derivative) [periplasm]

306. Losartan-N2-glucuronide / Losartan-M7 diffusion extracellular to periplasm (LSTNM7tex)
   Losartan-N2-glucuronide / Losartan-M7 [extracellular] ⇌ Losartan-N2-glucuronide / Losartan-M7 [periplasm]

307. Losartan diffusion extracellular to periplasm (LSTNtex)
   Losartan [extracellular] ⇌ Losartan [periplasm]

308. L-lysine diffusion extracellular to periplasm (LYS_Ltex)
   L-lysine [extracellular] ⇌ L-lysine [periplasm]

309. L-lysine transport out via proton antiport reversible, periplasmatic (LYSt3rpp)
   H+ [periplasm] + L-lysine [cytoplasm] ⇌ H+ [cytoplasm] + L-lysine [periplasm]

310. mannotriose (beta-1,4) diffusion extracellular to periplasm (MANTRtex)
   mannotriose (beta-1,4) [extracellular] ⇌ mannotriose (beta-1,4) [periplasm]

311. mannotriose transport via ABC transporter, periplasmatic (MANTRabcpp)
   ATP [cytoplasm] + H2O [cytoplasm] + mannotriose (beta-1,4) [periplasm] → ADP [cytoplasm] + H+ [cytoplasm] + mannotriose (beta-1,4) [cytoplasm] + phosphate [cytoplasm]

312. Midazolam-Glucuronide diffusion extracellular to periplasm (MDZGLCtex)
   Midazolam-Glucuronide [extracellular] ⇌ Midazolam-Glucuronide [periplasm]

313. Midazolam Glucuronide diffusion extracellular to periplasm (MDZ_GLCtex)
   Midazolam Glucuronide [extracellular] ⇌ Midazolam Glucuronide [periplasm]

314. Midazolam diffusion extracellular to periplasm (MDZtex)
   Midazolam [extracellular] ⇌ Midazolam [periplasm]

315. methanol diffusion extracellular to periplasm (MEOHtex)
   methanol [extracellular] ⇌ methanol [periplasm]

316. Methanol Diffusion, periplasmatic (MEOHt2pp)
   methanol [periplasm] ⇌ methanol [cytoplasm]

317. L-methionine diffusion extracellular to periplasm (MET_Ltex)
   L-methionine [extracellular] ⇌ L-methionine [periplasm]

318. L-methionine transport via ABC system, periplasmatic (METabcpp)
   ATP [cytoplasm] + H2O [cytoplasm] + L-methionine [periplasm] → ADP [cytoplasm] + H+ [cytoplasm] + L-methionine [cytoplasm] + phosphate [cytoplasm]

319. L-methionine reversible transport via proton symport, periplasmatic (METt2rpp)
   H+ [periplasm] + L-methionine [periplasm] ⇌ H+ [cytoplasm] + L-methionine [cytoplasm]

320. magnesium diffusion extracellular to periplasm (MG2tex)
   magnesium [extracellular] ⇌ magnesium [periplasm]

321. magnesium transport via ABC system, periplasmatic (MG2abcpp)
   ATP [cytoplasm] + H2O [cytoplasm] + magnesium [periplasm] → ADP [cytoplasm] + H+ [cytoplasm] + magnesium [cytoplasm] + phosphate [cytoplasm]

322. magnesium transport in/out via permease (no H+), periplasmatic (MGt5pp)
   magnesium [cytoplasm] ⇌ magnesium [periplasm]

323. Misonidazole Glucuronide diffusion extracellular to periplasm (MISO_GLCtex)
   Misonidazole Glucuronide [extracellular] ⇌ Misonidazole Glucuronide [periplasm]

324. Misonidazole diffusion extracellular to periplasm (MISOtex)
   Misonidazole [extracellular] ⇌ Misonidazole [periplasm]

325. Menaquinone Secretion/ Uptake (Menaquinone 8), periplasmatic (MK8tpp)
   Menaquinone 8 [cytoplasm] ⇌ Menaquinone 8 [periplasm]

326. Menaquinone 8 diffusion extracellular to periplasm (MQN8tex)
   Menaquinone 8 [extracellular] ⇌ Menaquinone 8 [periplasm]

327. Mn2+ diffusion extracellular to periplasm (MN2tex)
   Mn2+ [extracellular] ⇌ Mn2+ [periplasm]

328. manganese transport in via proton symport, periplasmatic (MNt2pp)
   H+ [periplasm] + Mn2+ [periplasm] → H+ [cytoplasm] + Mn2+ [cytoplasm]

329. Morphine 3-Glucuronide diffusion extracellular to periplasm (MRPHN_3GLCtex)
   Morphine 3-Glucuronide [extracellular] ⇌ Morphine 3-Glucuronide [periplasm]

330. Morphine 6-Glucuronide diffusion extracellular to periplasm (MRPHN_6GLCtex)
   Morphine 6-Glucuronide [extracellular] ⇌ Morphine 6-Glucuronide [periplasm]

331. Morphine diffusion extracellular to periplasm (MRPHNtex)
   Morphine [extracellular] ⇌ Morphine [periplasm]

332. Metronidazole Beta-D-Glucuronide diffusion extracellular to periplasm (MTZ_GLCtex)
   Metronidazole Beta-D-Glucuronide [extracellular] ⇌ Metronidazole Beta-D-Glucuronide [periplasm]

333. Metronidazole diffusion extracellular to periplasm (MTZtex)
   Metronidazole [extracellular] ⇌ Metronidazole [periplasm]

334. Sodium diffusion extracellular to periplasm (NA1tex)
   Sodium [extracellular] ⇌ Sodium [periplasm]

335. Nicotinic acid transport by proton symport reversible, periplasmatic (NACt2rpp)
   H+ [cytoplasm] + Nicotinate [cytoplasm] ⇌ H+ [periplasm] + Nicotinate [periplasm]